# Mitophagy - animal - Mus musculus (house mouse)
KEGG pathway mmu04137
Organism: Mus musculus (house mouse) (Eukaryotes > Animals > Mammals > Rodents)
Class: Cellular Processes > Transport and catabolism

Mitochondria act as the energy powerhouse of the cell, and are essential for eukaryotic cells to grow and function normally. However, deleterious byproducts of oxidative phosphorylation process called reactive oxidative species (ROS) lead to mitochondrial dysfunction. If the damage is too excessive to be repaired, such mitochondria are selectively recognized and targeted for degradation by a specific mode of autophagy, termed mitophagy. The loss of the mitochondrial membrane potential can induce mitophagy, involving the kinase PINK1 and the E3 ligase Parkin. PINK1 serves as the sensor for the mitochondrial depolarization and recruits Parkin, followed by ubiquitin-dependent recruitment of mitophagy receptors. There are also several PINK1/Parkin-independent mitophagy pathways, in which a group of LIR-containing receptors are required in response to different stimuli. Mitophagy contributes to the maintenance of a healthy mitochondrial network and the prevention of programmed cell death.

## Interactions and regulation
Amfr activates the complex of Gm5928 group (Gm5928, Uba52, Ubb, Ubc, Rps27a) + Fkbp8 group (Fkbp8, Mfn2, Rhot2, Tomm70a, Rhot1, Mfn1) by ubiquitination.
Smurf2/Smurf1 activates the complex of Gm5928 group + Fkbp8 group by ubiquitination.
Traf2 activates the complex of Gm5928 group + Fkbp8 group by ubiquitination.
Marchf5 activates the complex of Gm5928 group + Fkbp8 group by ubiquitination.
Ambra1 activates Pink1 and Huwe1.
Pink1 activates Bcl2l1 by phosphorylation.
Bcl2l1 inhibits Pgam5.
Pgam5 inhibits Fundc1 by dephosphorylation.
Fundc1 binds Gabarap group (Gabarap, Gabarapl1, Map1lc3a, Map1lc3b, Gabarapl2).
Huwe1 activates the complex of Gm5928 group + Fkbp8 group by ubiquitination.
The complex of Pink1 + Tomm40/Tomm40l + Tomm70a + Tomm20/Tomm20l + Tomm7 activates Siah1a/Siah1b, Arih1 and Becn1.
The complex of Pink1 + Tomm40/Tomm40l + Tomm70a + Tomm20/Tomm20l + Tomm7 activates Prkn by phosphorylation.
Arih1 activates the complex of Gm5928 group + Fkbp8 group by ubiquitination.
Siah1a/Siah1b activates the complex of Gm5928 group + Fkbp8 group by ubiquitination.
Prkn activates the complex of Gm5928 group + Fkbp8 group by ubiquitination.
Prkn inhibits Mfn2.
Mfn2 binds Opa1.
Mul1 activates the complex of Gm5928 group + Fkbp8 group by ubiquitination.
Tbk1 activates Sqstm1, Calcoco2 and Optn by phosphorylation.
Calcoco2 binds Gabarap group.
Sqstm1 binds Gabarap group.
Optn binds Gabarap group.
Usp8 activates Prkn.
Usp15 inhibits Fkbp8 group.
Fkbp8 group binds Tax1bp1, Sqstm1, Calcoco2, Optn and Nbr1.
Tax1bp1 binds Gabarap group.
Nbr1 binds Gabarap group.
Usp30 inhibits Fkbp8 group.
Csnk2a1/Csnk2a2/Csnk2b inhibits Fundc1 by phosphorylation.
Src inhibits Fundc1 by phosphorylation.
Ulk1 activates Fundc1, Bnip3 and Bnip3l-ps/Bnip3l by phosphorylation.
Bnip3l-ps/Bnip3l binds Gabarap group.
Bnip3 binds Gabarap group.
Eif2ak3 phosphorylates Eif2s1.
Eif2s1 activates Atf4.
Atf4 induces expression of Prkn.
Hras group (Hras, Kras, Mras, Nras, Rras, Rras2) indirectly activates Hif1a.
Hif1a induces expression of Bnip3 and Bnip3l-ps/Bnip3l.
Mapk10/Mapk8/Mapk9 activates Jun by phosphorylation.
E2f1 induces expression of Bnip3.
Rela represses expression of Bnip3.
Bcl2l13 binds Gabarap group.
Fkbp8 binds Gabarap group.
Mul1 binds Gabarap group.
Samm50 binds Gabarap group.
Phb2 binds Gabarap group.
Nlrx1 binds Gabarap group.
Mtx1/Mtx3/Mtx2 binds Gabarap group.
Foxo3 activates Cited2.
Cited2 represses expression of Bnip3l-ps/Bnip3l.
Sp1 induces expression of Bnip3l-ps/Bnip3l.
Trp53 induces expression of Bnip3l-ps/Bnip3l.
Rabgef1 activates Rab5b/Rab5c/Rab5a.
The complex of Mon1b/Mon1a + Ccz1 activates Rab7/Rab7b.
Prkn indirectly activates Mitf, Tfeb and Tfe3.
Fis1 activates Tbc1d17/Tbc1d15.
Tbc1d17/Tbc1d15 activates Rab7/Rab7b.

## Genes
Bnip3l-ps (100043324): BCL2/adenovirus E1B 19 kDa protein-interacting protein 3-like [K15465]
Usp30 (100756): ubiquitin carboxyl-terminal hydrolase 30 isoform 1 [K11851; EC 3.4.19.12]
Gm5928 (102631952): ubiquitin-40S ribosomal protein S27a-like [K02977]
Atf4 (11911): cyclic AMP-dependent transcription factor ATF-4 [K04374]
Phb2 (12034): prohibitin-2 [K17081]
Bcl2l1 (12048): bcl-2-like protein 1 isoform a [K04570]
Bnip3 (12176): BCL2/adenovirus E1B 19 kDa protein-interacting protein 3 [K15464]
Bnip3l (12177): BCL2/adenovirus E1B 19 kDa protein-interacting protein 3-like isoform 1 [K15465]
Csnk2a1 (12995): casein kinase II subunit alpha isoform 1 [K03097; EC 2.7.11.1]
Csnk2a2 (13000): casein kinase II subunit alpha' [K03097; EC 2.7.11.1]
Csnk2b (13001): casein kinase II subunit beta isoform 2 [K03115]
E2f1 (13555): transcription factor E2F1 isoform a [K17454]
Eif2s1 (13665): eukaryotic translation initiation factor 2 subunit 1 [K03237]
Eif2ak3 (13666): eukaryotic translation initiation factor 2-alpha kinase 3 isoform 2 precursor [K08860; EC 2.7.11.1]
Fkbp8 (14232): peptidyl-prolyl cis-trans isomerase FKBP8 isoform b [K09574; EC 5.2.1.8]
Usp15 (14479): ubiquitin carboxyl-terminal hydrolase 15 isoform 1 [K21343; EC 3.4.19.12]
Hif1a (15251): hypoxia-inducible factor 1-alpha isoform 2 [K08268]
Hras (15461): GTPase HRas isoform 1 [K02833]
Jun (16476): transcription factor Jun [K04448]
Kras (16653): GTPase KRas isoform 2 [K07827]
Mfn2 (170731): mitofusin-2 [K06030; EC 3.6.5.-]
Mitf (17342): microphthalmia-associated transcription factor isoform 1 [K09455]
Mras (17532): ras-related protein M-Ras [K07831]
Cited2 (17684): cbp/p300-interacting transactivator 2 [K21361]
Mtx1 (17827): metaxin-1 isoform 2 [K17776]
Nbr1 (17966): next to BRCA1 gene 1 protein isoform 1 [K17987]
Nras (18176): GTPase NRas [K07828]
Sqstm1 (18412): sequestosome-1 isoform 1 [K14381]
Rab5b (19344): ras-related protein Rab-5B [K07888]
Rab5c (19345): ras-related protein Rab-5C isoform 1 [K07889]
Rab7 (19349): ras-related protein Rab-7a [K07897; EC 3.6.5.2]
Rela (19697): transcription factor p65 isoform 1 [K04735]
Rras (20130): ras-related protein R-Ras isoform 1 [K07829]
Siah1a (20437): E3 ubiquitin-protein ligase SIAH1A [K04506; EC 2.3.2.27]
Siah1b (20438): E3 ubiquitin-protein ligase SIAH1B [K04506; EC 2.3.2.27]
Sp1 (20683): transcription factor Sp1 [K04684]
Src (20779): proto-oncogene tyrosine-protein kinase Src isoform 2 [K05704; EC 2.7.10.2]
Tfe3 (209446): transcription factor E3 isoform b [K09105]
Atg9b (213948): autophagy-related protein 9B [K17907]
Tfeb (21425): transcription factor EB isoform b [K15590]
Rhot2 (214952): mitochondrial Rho GTPase 2 isoform 1 [K07871; EC 3.6.5.-]
Traf2 (22030): TNF receptor-associated factor 2 isoform b [K03173; EC 2.3.2.27]
Trp53 (22059): cellular tumor antigen p53 isoform a [K04451]
Uba52 (22186): ubiquitin-ribosomal protein eL40 fusion protein precursor [K02927]
Ubb (22187): polyubiquitin-B precursor [K08770]
Ubc (22190): polyubiquitin-C [K08770]
Ulk1 (22241): serine/threonine-protein kinase ULK1 isoform 1 [K21357; EC 2.7.11.1]
Rab7b (226421): ras-related protein Rab-7b isoform 1 [K07898]
Ambra1 (228361): activating molecule in BECN1-regulated autophagy protein 1 isoform 1 [K17985]
Ccz1 (231874): vacuolar fusion protein CCZ1 homolog isoform 1 [K27045]
Tbc1d17 (233204): TBC1 domain family member 17 isoform 1 [K19945]
Amfr (23802): E3 ubiquitin-protein ligase AMFR isoform 2 [K10636; EC 2.3.2.36]
Arih1 (23806): E3 ubiquitin-protein ligase ARIH1 [K11968; EC 2.3.2.31]
Atg9a (245860): autophagy-related protein 9A isoform a [K17907]
Mapk10 (26414): mitogen-activated protein kinase 10 isoform 1 [K04440; EC 2.7.11.24]
Mapk8 (26419): mitogen-activated protein kinase 8 isoform 1 [K04440; EC 2.7.11.24]
Mapk9 (26420): mitogen-activated protein kinase 9 isoform beta2 [K04440; EC 2.7.11.24]
Vcp (269523): transitional endoplasmic reticulum ATPase [K13525]
Mon1b (270096): vacuolar fusion protein MON1 homolog B [K20195]
Nlrx1 (270151): NLR family member X1 [K12653]
Rab5a (271457): ras-related protein Rab-5A [K07887]
Tomm70a (28185): mitochondrial import receptor subunit TOM70 [K17768]
Mtx3 (382793): metaxin-3 [K17776]
Prkn (50873): E3 ubiquitin-protein ligase parkin isoform 1 [K04556; EC 2.3.2.31]
Tax1bp1 (52440): tax1-binding protein 1 homolog isoform 1 [K21347]
Tomm40 (53333): mitochondrial import receptor subunit TOM40 homolog [K11518]
Mtx2 (53375): metaxin-2 [K17776]
Becn1 (56208): beclin-1 isoform 1 [K08334]
Tbk1 (56480): serine/threonine-protein kinase TBK1 [K05410; EC 2.7.11.10]
Foxo3 (56484): forkhead box protein O3 [K09408]
Gabarap (56486): gamma-aminobutyric acid receptor-associated protein [K08341]
Rabgef1 (56715): rab5 GDP/GTP exchange factor isoform a [K20131]
Gabarapl1 (57436): gamma-aminobutyric acid receptor-associated protein-like 1 [K08341]
Huwe1 (59026): E3 ubiquitin-protein ligase HUWE1 [K10592; EC 2.3.2.26]
Rhot1 (59040): mitochondrial Rho GTPase 1 isoform 1 [K07870; EC 3.6.5.-]
Tomm40l (641376): mitochondrial import receptor subunit TOM40B [K11518]
Tomm7 (66169): mitochondrial import receptor subunit TOM7 homolog [K17771]
Smurf2 (66313): E3 ubiquitin-protein ligase SMURF2 isoform 1 [K04678; EC 2.3.2.26]
Fis1 (66437): mitochondrial fission 1 protein isoform 1 [K17969]
Tbc1d15 (66687): TBC1 domain family member 15 isoform 2 [K20168]
Map1lc3a (66734): microtubule-associated proteins 1A/1B light chain 3A [K10435]
Rras2 (66922): ras-related protein R-Ras2 [K07830]
Mfn1 (67414): mitofusin-1 [K21356; EC 3.6.5.-]
Map1lc3b (67443): microtubule-associated proteins 1A/1B light chain 3B isoform 1 [K10435]
Tomm20 (67952): mitochondrial import receptor subunit TOM20 homolog [K17770]
Mul1 (68350): mitochondrial ubiquitin ligase activator of NFKB 1 [K15688; EC 2.3.2.27]
Samm50 (68653): sorting and assembly machinery component 50 homolog [K07277]
Pink1 (68943): serine/threonine-protein kinase PINK1, mitochondrial precursor [K05688; EC 2.7.11.1]
Marchf5 (69104): E3 ubiquitin-protein ligase MARCHF5 isoform 1 [K10660; EC 2.3.2.27]
Optn (71648): optineurin [K19946]
Fundc1 (72018): FUN14 domain-containing protein 1 isoform 1 [K17986]
Pgam5 (72542): serine/threonine-protein phosphatase PGAM5, mitochondrial isoform 1 [K15637; EC 3.1.3.16]
Mon1a (72825): vacuolar fusion protein MON1 homolog A [K20195]
Opa1 (74143): dynamin-like 120 kDa protein, mitochondrial isoform 2 [K17079; EC 3.6.5.5]
Tomm20l (75266): TOMM20-like protein 1 [K17770]
Smurf1 (75788): E3 ubiquitin-protein ligase SMURF1 isoform 1 [K04678; EC 2.3.2.26]
Calcoco2 (76815): calcium-binding and coiled-coil domain-containing protein 2 [K21348]
Rps27a (78294): ubiquitin-ribosomal protein eS31 fusion protein precursor [K02977]
Usp8 (84092): ubiquitin carboxyl-terminal hydrolase 8 isoform 2 [K11839; EC 3.4.19.12]
Gabarapl2 (93739): gamma-aminobutyric acid receptor-associated protein-like 2 [K08341]
Bcl2l13 (94044): bcl-2-like protein 13 [K15485]
